# F2R
Organism: Macaca mulatta

Ligands in cell-cell communication lists:
- F2: listed by ConnectomeDB2025; inferred from the human pair; PMID 10978167
- LOC723314: listed by ConnectomeDB2025; inferred from the human pair; PMID 28973891
- PLG (Plasminogen): listed by ConnectomeDB2025; inferred from the human pair; PMID 10978167